Nitrogen metabolism - Actinomyces urogenitalis
KEGG pathway auo00910
Organism: Actinomyces urogenitalis (Prokaryotes > Bacteria > Actinomycetota > Actinomyces)
Derived from the reference map by orthology, which does not show that the pathway is active here.
Only part of this genome's gene assignments is listed here.
Class: Metabolism > Energy metabolism

[Denitrification, nitrate => nitrogen (module M00529, partly present)]
(1) Nitrate <=> Nitrite. Nitrite + Acceptor + H2O <=> Nitrate + Reduced acceptor (R00798, EC 1.7.99.-). Catalysed by nitrate reductase / nitrite oxidoreductase, alpha subunit: R3I39_05015; nitrate reductase / nitrite oxidoreductase, beta subunit: narH (R3I39_05010); nitrate reductase gamma subunit: narI (R3I39_05000).
(2) Nitrite => Nitric oxide. Nitric oxide + H2O + Ferricytochrome c <=> Nitrite + Ferrocytochrome c + H+ (R00783, EC 1.7.2.1). Catalysed by nitrite reductase (NO-forming): R3I39_05070. Alternatively: Nitric oxide + H2O + Oxidized azurin <=> Nitrite + Reduced azurin + H+ (R00785, EC 1.7.2.1). Catalysed by nitrite reductase (NO-forming): R3I39_05070.
(3) Nitric oxide => Nitrous oxide. Reaction R00294.
(4) Nitrous oxide => Nitrogen. Reaction R02804.

[Further reactions]
Nitrate => Nitrite. Nitrate + Hydroquinone <=> Nitrite + Quinone + H2O (R09497, EC 1.7.5.1). Catalysed by nitrate reductase / nitrite oxidoreductase, alpha subunit: R3I39_05015; nitrate reductase / nitrite oxidoreductase, beta subunit: narH; nitrate reductase gamma subunit: narI.
Carbamoyl phosphate => Carbamate. ATP + Carbamate <=> ADP + Carbamoyl phosphate (R01395, EC 2.7.2.2). Catalysed by carbamate kinase: R3I39_10840.
Ammonia => L-Glutamine. ATP + L-Glutamate + Ammonia <=> ADP + Orthophosphate + L-Glutamine (R00253, EC 6.3.1.2). Catalysed by glutamine synthetase: glnA (R3I39_08985), R3I39_09020.
L-Glutamate <=> Ammonia. L-Glutamate + NADP+ + H2O <=> 2-Oxoglutarate + Ammonia + NADPH + H+ (R00248, EC 1.4.1.4). Catalysed by glutamate dehydrogenase (NADP+): gdhA (R3I39_01370).
CO2 => HCO3-. HCO3- + H+ <=> CO2 + H2O (R10092, EC 4.2.1.1). Catalysed by carbonic anhydrase: R3I39_10935.
